Organism: Methanosarcina flavescens. Proteins placed by automatic annotation (unreviewed entries).

Member. Genes: hypF (AOB57_004375, A0A660HQM7)
  C-terminal L-cysteinyl-[HypE protein] + carbamoyl phosphate + ATP + H2O = C-terminal S-carboxamide-L-cysteinyl-[HypE protein] + AMP + phosphate + diphosphate + H(+) [RHEA:55636]

Pathway: [NiFe] hydrogenase maturation (protein modification) in Methanosarcina flavescens.
